Pathway: Nucleotide excision repair - Oxalobacter aliiformigenes
KEGG pathway oal03420
Organism: Oxalobacter aliiformigenes (Prokaryotes > Bacteria > Betaproteobacteria > Oxalobacter)
Genes are placed on KEGG's reference pathway by orthology. The organism may not use every step.
Class: Genetic Information Processing > Replication and repair

Genes
mfd (NB647_07960): transcription-repair coupling factor [K03723; EC 5.6.2.4]
uvrA (NB647_03080): excinuclease ABC subunit UvrA [K03701]
NB647_05770: excinuclease ABC subunit UvrA [K03701]
uvrB (NB647_07630): excinuclease ABC subunit UvrB [K03702]
uvrC (NB647_03385): excinuclease ABC subunit UvrC [K03703]
NB647_01960: UvrD-helicase domain-containing protein [K03657; EC 5.6.2.4]
polA (NB647_01070): DNA polymerase I [K02335; EC 2.7.7.7]
ligA (NB647_08995): NAD-dependent DNA ligase LigA [K01972; EC 6.5.1.2]
